One subsystem of AGORA2 Metakosakonia massiliensis JC163, a genome-scale metabolic model of Metakosakonia massiliensis JC163, version 2.01: 13 reactions and 12 genes.
Reactions are grouped by the subsystem they have in other AGORA2 strains.

- N6-(1,2-Dicarboxyethyl)-AMP ⇌ AMP + Fumarate in the cytoplasm. adenylsuccinate lyase (EC 4.3.2.2), encoded by Metakosakonia_massiliensis_JC163.RAST.CDS.1534.
- (S)-2-[5-Amino-1-(5-phospho-D-ribosyl)imidazole-4-carboxamido]succinate ⇌ 5-Amino-1-(5-Phospho-D-ribosyl)imidazole-4-carboxamide + Fumarate in the cytoplasm. adenylosuccinate lyase (EC 4.3.2.2), encoded by Metakosakonia_massiliensis_JC163.RAST.CDS.1534.
- 10-Formyltetrahydrofolate + 5-Amino-1-(5-Phospho-D-ribosyl)imidazole-4-carboxamide ⇌ 5-Formamido-1-(5-phospho-D-ribosyl)imidazole-4-carboxamide + 5,6,7,8-Tetrahydrofolate in the cytoplasm. Phosphoribosylaminoimidazolecarboxamide Formyltransferase (EC 2.1.2.3), encoded by Metakosakonia_massiliensis_JC163.RAST.CDS.4951 and Metakosakonia_massiliensis_JC163.RAST.CDS.4951.
- H2O + IMP ⇌ 5-Formamido-1-(5-phospho-D-ribosyl)imidazole-4-carboxamide in the cytoplasm. IMP Cyclohydrolase (EC 2.1.2.3, 3.5.4.10), encoded by Metakosakonia_massiliensis_JC163.RAST.CDS.4951 and Metakosakonia_massiliensis_JC163.RAST.CDS.4951.
- L-glutamine + H2O + 5-Phospho-alpha-D-ribose 1-diphosphate → L-glutamate + Diphosphate + 5-Phospho-beta-D-ribosylamine in the cytoplasm. Glutamine Phosphoribosyldiphosphate Amidotransferase (EC 2.4.2.14), encoded by Metakosakonia_massiliensis_JC163.RAST.CDS.270.
- ATP + Glycine + 5-Phospho-beta-D-ribosylamine → ADP + N1-(5-Phospho-D-ribosyl)glycinamide + H+ + phosphate in the cytoplasm. phosphoribosylglycinamide synthetase (EC 6.3.4.13), encoded by Metakosakonia_massiliensis_JC163.RAST.CDS.4950.
- 10-Formyltetrahydrofolate + N1-(5-Phospho-D-ribosyl)glycinamide → N2-Formyl-N1-(5-phospho-D-ribosyl)glycinamide + H+ + 5,6,7,8-Tetrahydrofolate in the cytoplasm. phosphoribosylglycinamide formyltransferase, irreversible (EC 2.1.2.2), encoded by Metakosakonia_massiliensis_JC163.RAST.CDS.148.
- ATP + N2-Formyl-N1-(5-phospho-D-ribosyl)glycinamide + L-glutamine + H2O → ADP + 2-(Formamido)-N1-(5-phospho-D-ribosyl)acetamidine + L-glutamate + H+ + phosphate in the cytoplasm. Phosphoribosylformylglycinamidine Synthase (EC 6.3.5.3), encoded by unknown gene and Metakosakonia_massiliensis_JC163.RAST.CDS.36 and Metakosakonia_massiliensis_JC163.RAST.CDS.36.
- ATP + 2-(Formamido)-N1-(5-phospho-D-ribosyl)acetamidine → ADP + 5-amino-1-(5-phospho-D-ribosyl)imidazole + 2 H+ + phosphate in the cytoplasm. phosphoribosylaminoimidazole synthase (EC 6.3.3.1), encoded by Metakosakonia_massiliensis_JC163.RAST.CDS.149.
- 5-amino-1-(5-phospho-D-ribosyl)imidazole + ATP + Bicarbonate → 5-amino-1-(5-phospho-D-ribosyl)imidazole-4-carboxylate + ADP + H+ + phosphate in the cytoplasm. Phosphoribosylaminoimidazole carboxylase (EC 4.1.1.21), encoded by Metakosakonia_massiliensis_JC163.RAST.CDS.4514 and Metakosakonia_massiliensis_JC163.RAST.CDS.4513.
- 5-amino-1-(5-phospho-D-ribosyl)imidazole-4-carboxylate + L-aspartate + ATP → (S)-2-[5-Amino-1-(5-phospho-D-ribosyl)imidazole-4-carboxamido]succinate + ADP + H+ + phosphate in the cytoplasm. phosphoribosylaminoimidazolesuccinocarboxamide synthase (EC 6.3.2.6), encoded by Metakosakonia_massiliensis_JC163.RAST.CDS.161.
- ATP + Formate + N1-(5-Phospho-D-ribosyl)glycinamide → ADP + N2-Formyl-N1-(5-phospho-D-ribosyl)glycinamide + H+ + phosphate in the cytoplasm. GAR transformylase-T (EC 2.1.2.-), encoded by Metakosakonia_massiliensis_JC163.RAST.CDS.769.
- ATP + Inosine → ADP + H+ + IMP in the cytoplasm. Insosine Kinase (EC 2.7.1.73), encoded by Metakosakonia_massiliensis_JC163.RAST.CDS.4488.

Subsystem: Purine synthesis